Organism: Parahaliea aestuarii. Proteins placed by automatic annotation (unreviewed entries).

Sub-pathway: 1-deoxy-D-xylulose 5-phosphate from D-glyceraldehyde 3-phosphate and pyruvate
Step 1 of 1: 1-deoxy-D-xylulose-5-phosphate synthase (EC 2.2.1.7). Genes: dxs (FVW59_01040, A0A5C9A1A2)
  D-glyceraldehyde 3-phosphate + pyruvate + H(+) = 1-deoxy-D-xylulose 5-phosphate + CO2 [RHEA:12605]

Pathway: 1-deoxy-D-xylulose 5-phosphate biosynthesis (metabolic intermediate biosynthesis) in Parahaliea aestuarii.
